Organism: Anthocerotibacter panamensis C109, genome GCF_018389385.1 (Cyanobacteriota); 10 of 18 orthologous groups of one pathway present.

- Pgi, Glucose-6-phosphate isomerase (COG0166; EC 5.3.1.9): IL331_RS16485 (WP_218080454.1, 466 aa)
- RbsK, 6-phosphofructokinase, ribokinase family (COG0524; EC 2.7.1.11): IL331_RS01685 (WP_218081416.1, 313 aa)
- Fba, Fructose bisphosphate aldolase, class II (COG0191; EC 4.1.2.13): IL331_RS01500 (WP_218081382.1, 355 aa)
- FbaB, Fructose bisphosphate aldolase, class IA (COG1830; EC 4.1.2.13): IL331_RS17955 (WP_218080733.1, 361 aa)
- TpiA, Triosephosphate isomerase (COG0149; EC 5.3.1.1): IL331_RS04635 (WP_218081960.1, 246 aa)
- GapA, Glyceraldehyde-3-phosphate dehydrogenase (COG0057; EC 1.2.1.12): IL331_RS01020 (WP_218081297.1, 339 aa)
- Pgk, 3-phosphoglycerate kinase (COG0126; EC 2.7.2.3): IL331_RS15215 (WP_218080227.1, 401 aa)
- GpmI, Phosphoglycerate mutase, BPG-independent (COG0696; EC 5.4.2.12): IL331_RS18535 (WP_218080837.1, 533 aa)
- Eno, Enolase (COG0148; EC 4.2.1.11): IL331_RS11110 (WP_218079462.1, 425 aa)
- PykF, Pyruvate kinase (COG0469; EC 2.7.1.40): IL331_RS08840 (WP_218082739.1, 581 aa)
Not found in this genome: Glk (COG0837), Hxk (COG5026), OxdD (COG2140), PfkA (COG0205), Pfk2 (COG4809), Fba1 (COG3588), GpmA (COG0588), ApgM (COG3635)

Pathway or system: Glycolysis.
